Organism: Quercus lobata
Source: MapMan bin assignment (PLAZA 5.0)

Genes assigned to this bin (1):
- QL02p007130

MapMan bin: Vesicle trafficking > exocytic trafficking > Exocyst complex > component SEC3
Identifier: 22.5.1.2
Parent bin: Vesicle trafficking > exocytic trafficking > Exocyst complex
